L-lysine biosynthesis via AAA pathway in Haloterrigena alkaliphila

Class: Amino-acid biosynthesis. Proteins placed by automatic annotation (unreviewed entries).

Sub-pathway: L-lysine from L-alpha-aminoadipate (Thermus route)
Step 2 of 5: [amino-group carrier protein]-L-2-aminoadipate 6-kinase (EC 2.7.2.17); [amino-group carrier protein]-L-glutamate 6-kinase (EC 2.7.2.19). Genes: lysZ (J0X25_08125, A0A8A2VKR3)
  [amino-group carrier protein]-C-terminal-N-(1,4-dicarboxybutan-1-yl)-L-glutamine + ATP = [amino-group carrier protein]-C-terminal-N-(1-carboxy-5-phosphooxy-5-oxopentan-1-yl)-L-glutamine + ADP [RHEA:41944]
  [amino-group carrier protein]-C-terminal-gamma-(L-glutamyl)-L-glutamate + ATP = [amino-group carrier protein]-C-terminal-gamma-(5-phospho-L-glutamyl)-L-glutamate + ADP [RHEA:52632]
Step 3 of 5: [amino-group carrier protein]-6-phospho-L-2-aminoadipate reductase (EC 1.2.1.103); [amino-group carrier protein]-5-phospho-L-glutamate reductase (EC 1.2.1.106). Genes: lysY (J0X25_08130, A0A8A2VFM1)
  [amino-group carrier protein]-C-terminal-N-(1-carboxy-5-oxopentan-1-yl)-L-glutamine + phosphate + NADP(+) = [amino-group carrier protein]-C-terminal-N-(1-carboxy-5-phosphooxy-5-oxopentan-1-yl)-L-glutamine + NADPH + H(+) [RHEA:41948]
  [amino-group carrier protein]-C-terminal-gamma-(L-glutamyl-5-semialdehyde)-L-glutamate + phosphate + NADP(+) = [amino-group carrier protein]-C-terminal-gamma-(5-phospho-L-glutamyl)-L-glutamate + NADPH + H(+) [RHEA:52668]
Step 4 of 5: [amino group carrier protein]-gamma-(L-lysyl)-L-glutamate aminotransferase (EC 2.6.1.118); [amino-group carrier protein]-gamma-(L-ornithyl)-L-glutamate aminotransferase (EC 2.6.1.124). Genes: lysJ (J0X25_08120, A0A8A2VHB0)
  [amino-group carrier protein]-C-terminal-gamma-(L-lysyl)-L-glutamate + 2-oxoglutarate = [amino-group carrier protein]-C-terminal-N-(1-carboxy-5-oxopentan-1-yl)-L-glutamine + L-glutamate [RHEA:41952]
  [amino-group carrier protein]-C-terminal-gamma-(L-ornithyl)-L-glutamate + 2-oxoglutarate = [amino-group carrier protein]-C-terminal-gamma-(L-glutamyl-5-semialdehyde)-L-glutamate + L-glutamate [RHEA:52672]
Step 5 of 5: [amino group carrier protein]-lysine hydrolase (EC 3.5.1.130); [amino group carrier protein]-ornithine hydrolase (EC 3.5.1.132). Genes: lysK (J0X25_08115, A0A8A2VJN1)
  [amino-group carrier protein]-C-terminal-gamma-(L-lysyl)-L-glutamate + H2O = [amino-group carrier protein]-C-terminal-L-glutamate + L-lysine [RHEA:48684]
  [amino-group carrier protein]-C-terminal-gamma-(L-ornithyl)-L-glutamate + H2O = [amino-group carrier protein]-C-terminal-L-glutamate + L-ornithine [RHEA:52676]
